Transport, Outer Membrane Porin in Methylosarcina fibrata AML C10
Subsystem of EMBL GEMs Methylosarcina fibrata AML C10, a genome-scale metabolic model of Methylosarcina fibrata AML C10. It holds 64 reactions and 4 genes.
The model file names no subsystems; reactions are grouped by the subsystem or pathway that their identifiers have in BiGG, VMH, KEGG or MetaCyc, so a group may be only a fragment of its pathway.

- Acetate [extracellular space] <-> Acetate [periplasm]. Acetate transport via diffusion (extracellular to periplasm), encoded by WP_020561814.1 or WP_083918179.1.
- AMP [extracellular space] <-> AMP [periplasm]. AMP transport via diffusion (extracellular to periplasm), no gene assigned.
- Arsenite [extracellular space] <-> Arsenite [periplasm]. Arsenite transport via diffusion (extracellular to periplasm), no gene assigned.
- Butyrate (n-C4:0) [extracellular space] <-> Butyrate (n-C4:0) [periplasm]. Butyrate transport via diffusion (extracellular to periplasm), encoded by WP_020561814.1 or WP_083918179.1.
- Calcium [extracellular space] <-> Calcium [periplasm]. Calcium (Ca+2) transport via diffusion (extracellular to periplasm) (EC 3.6.3.8), encoded by WP_020561814.1 or WP_083918179.1.
- Cadmium [extracellular space] <-> Cadmium [periplasm]. Cadmium (Cd+2) transport via diffusion (extracellular to periplasm), encoded by WP_020561814.1 or WP_083918179.1.
- Chloride [extracellular space] <-> Chloride [periplasm]. Chloride (Cl-1) transport via diffusion (extracellular to periplasm), encoded by WP_020561814.1 or WP_083918179.1.
- CMP [extracellular space] <-> CMP [periplasm]. CMP transport via diffusion (extracellular to periplasm), no gene assigned.
- CO2 [extracellular space] <-> CO2 [periplasm]. CO2 transport via diffusion (extracellular to periplasm), encoded by WP_020561814.1 or WP_083918179.1.
- Co2+ [extracellular space] <-> Co2+ [periplasm]. Cobalt (Co+2) transport via diffusion (extracellular to periplasm), encoded by WP_020561814.1 or WP_083918179.1.
- Cu2+ [extracellular space] <-> Cu2+ [periplasm]. Copper (Cu+2) transport via diffusion (extracellular to periplasm), encoded by WP_020561814.1 or WP_083918179.1.
- Cu+ [extracellular space] <-> Cu+ [periplasm]. Copper (Cu+1) transport via diffusion (extracellular to periplasm), encoded by WP_020561814.1 or WP_083918179.1.
- Cytidine [extracellular space] <-> Cytidine [periplasm]. Cytidine transport via diffusion (extracellular to periplasm), no gene assigned.
- DAMP [extracellular space] <-> DAMP [periplasm]. DAMP transport via diffusion (extracellular to periplasm), no gene assigned.
- DCMP [extracellular space] <-> DCMP [periplasm]. DCMP transport via diffusion (extracellular to periplasm), no gene assigned.
- DGMP [extracellular space] <-> DGMP [periplasm]. DGMP transport via diffusion (extracellular to periplasm), no gene assigned.
- Deoxyguanosine [extracellular space] <-> Deoxyguanosine [periplasm]. Deoxyguanosine transport via diffusion (extracellular to periplasm), no gene assigned.
- DTMP [extracellular space] <-> DTMP [periplasm]. DTMP transport via diffusion (extracellular to periplasm), no gene assigned.
- Ethanol [extracellular space] <-> Ethanol [periplasm]. Ethanol transport via diffusion (extracellular to periplasm), encoded by WP_020561814.1 or WP_083918179.1.
- Fe2+ [extracellular space] <-> Fe2+ [periplasm]. Iron (II) transport via diffusion (extracellular to periplasm), encoded by WP_020561814.1 or WP_083918179.1.
- Fe3+ [extracellular space] <-> Fe3+ [periplasm]. Iron (III) transport via diffusion (extracellular to periplasm), encoded by WP_020561814.1 or WP_083918179.1.
- Formate [extracellular space] <-> Formate [periplasm]. Formate transport via diffusion (extracellular to periplasm), encoded by WP_020561814.1 or WP_083918179.1.
- D-Galactose [extracellular space] <-> D-Galactose [periplasm]. D-galactose transport via diffusion (extracellular to periplasm), no gene assigned.
- D-Glucose [extracellular space] <-> D-Glucose [periplasm]. Glucose transport via diffusion (extracellular to periplasm), no gene assigned.
- D-Glucuronate [extracellular space] <-> D-Glucuronate [periplasm]. D-glucuronat transport via diffusion (extracellular to periplasm), encoded by WP_020561814.1 or WP_083918179.1.
- Glycerol [extracellular space] <-> Glycerol [periplasm]. Glycerol transport via diffusion (extracellular to periplasm), encoded by WP_020561814.1 or WP_083918179.1.
- GMP [extracellular space] <-> GMP [periplasm]. GMP transport via diffusion (extracellular to periplasm), no gene assigned.
- Guanosine [extracellular space] <-> Guanosine [periplasm]. Guanosine transport via diffusion (extracellular to periplasm), no gene assigned.
- Reduced glutathione [extracellular space] <-> Reduced glutathione [periplasm]. Glutathione transport via diffusion (extracellular to periplasm), no gene assigned.
- H2O [extracellular space] <-> H2O [periplasm]. H2O transport via diffusion (extracellular to periplasm), encoded by WP_020561814.1 or WP_020561956.1 or WP_020562658.1 or WP_083918179.1 (can also be spontaneous).
- H2 [extracellular space] <-> H2 [periplasm]. Hydrogen transport via diffusion (extracellular to periplasm), encoded by WP_020561814.1 or WP_083918179.1.
- H+ [extracellular space] <-> H+ [periplasm]. Proton transport via diffusion (extracellular to periplasm), encoded by WP_020561814.1 or WP_083918179.1.
- Hypoxanthine [extracellular space] <-> Hypoxanthine [periplasm]. Hypoxanthine transport via diffusion (extracellular to periplasm), encoded by WP_020561814.1 or WP_083918179.1.
- IMP [extracellular space] <-> IMP [periplasm]. IMP transport via diffusion (extracellular to periplasm), no gene assigned.
- Potassium [extracellular space] <-> Potassium [periplasm]. Potassium transport via diffusion (extracellular to periplasm), encoded by WP_020561814.1 or WP_083918179.1.
- Lactose [extracellular space] <-> Lactose [periplasm]. Lactose transport via diffusion (extracellular to periplasm), no gene assigned.
- L-Leucine [extracellular space] <-> L-Leucine [periplasm]. L-leucine transport via diffusion (extracellular to periplasm), encoded by WP_020561814.1 or WP_083918179.1.
- Methanol [extracellular space] <-> Methanol [periplasm]. Methanol transport via diffusion (extracellular to periplasm), encoded by WP_020561814.1 or WP_083918179.1.
- Magnesium [extracellular space] <-> Magnesium [periplasm]. Magnesium (Mg+2) transport via diffusion (extracellular to periplasm), encoded by WP_020561814.1 or WP_083918179.1.
- Mn2+ [extracellular space] <-> Mn2+ [periplasm]. Manganese (Mn+2) transport via diffusion (extracellular to periplasm), encoded by WP_020561814.1 or WP_083918179.1.
- Molybdate [extracellular space] <-> Molybdate [periplasm]. Molybdate transport via diffusion (extracellular to periplasm), encoded by WP_020561814.1 or WP_083918179.1.
- Nitrous oxide [extracellular space] <-> Nitrous oxide [periplasm]. Nitrious oxide transport via diffusion (extracellular to periplasm), no gene assigned.
- Sodium [extracellular space] <-> Sodium [periplasm]. Sodium transport via diffusion (extracellular to periplasm), encoded by WP_020561814.1 or WP_083918179.1.
- Ammonium [extracellular space] <-> Ammonium [periplasm]. Ammonia transport via diffusion (extracellular to periplasm), encoded by WP_020561814.1 or WP_083918179.1 (can also be spontaneous).
- Nickel [extracellular space] <-> Nickel [periplasm]. Nickel transport via diffusion (extracellular to periplasm), encoded by WP_020561814.1 or WP_083918179.1.
- Nitrite [extracellular space] <-> Nitrite [periplasm]. Nitrite transport via diffusion (extracellular to periplasm), encoded by WP_020561814.1 or WP_083918179.1.
- Nitrate [extracellular space] <-> Nitrate [periplasm]. Nitrate transport via diffusion (extracellular to periplasm), encoded by WP_020561814.1 or WP_083918179.1.
- Nitric oxide [extracellular space] <-> Nitric oxide [periplasm]. Nitric oxide transport via diffusion (extracellular to periplasm), no gene assigned.
- Phosphate [extracellular space] <-> Phosphate [periplasm]. Phosphate transport via diffusion (extracellular to periplasm), encoded by WP_020561814.1 or WP_083918179.1.
- Propionate (n-C3:0) [extracellular space] <-> Propionate (n-C3:0) [periplasm]. Propionate transport via diffusion, encoded by WP_020561814.1 or WP_083918179.1.
- Phenylpropanoate [extracellular space] <-> Phenylpropanoate [periplasm]. 3-phenylpropionate transport via diffusion (extracellular to periplasm), no gene assigned.
- L-Prolinylglycine [extracellular space] <-> L-Prolinylglycine [periplasm]. L-Prolinylglycine transport via diffusion (extracellular to periplasm), no gene assigned.
- Pyruvate [extracellular space] <-> Pyruvate [periplasm]. Pyruvate transport via diffusion (extracellular to periplasm), encoded by WP_020561814.1 or WP_083918179.1.
- D-Ribose [extracellular space] <-> D-Ribose [periplasm]. Ribose transport via diffusion (extracellular to periplasm), no gene assigned.
- Sulfite [extracellular space] <-> Sulfite [periplasm]. Sulfite transport via diffusion (extracellular to periplasm), encoded by WP_020561814.1 or WP_083918179.1.
- Sulfate [extracellular space] <-> Sulfate [periplasm]. Sulfate transport via diffusion (extracellular to periplasm), encoded by WP_020561814.1 or WP_083918179.1.
- Taurine [extracellular space] <-> Taurine [periplasm]. Taurine transport via diffusion (extracellular to periplasm), encoded by WP_020561814.1 or WP_083918179.1.
- Thymidine [extracellular space] <-> Thymidine [periplasm]. Thymidine transport via diffusion (extracellular to periplasm), no gene assigned.
- Thiosulfate [extracellular space] <-> Thiosulfate [periplasm]. Thiosulfate transport via diffusion (extracellular to periplasm), encoded by WP_020561814.1 or WP_083918179.1.
- UMP [extracellular space] <-> UMP [periplasm]. UMP transport via diffusion (extracellular to periplasm), no gene assigned.
- L-Valine [extracellular space] <-> L-Valine [periplasm]. L-valine transport via diffusion (extracellular to periplasm), encoded by WP_020561814.1 or WP_083918179.1.
- Xanthosine 5'-phosphate [extracellular space] <-> Xanthosine 5'-phosphate [periplasm]. XMP transport via diffusion (extracellular to periplasm), no gene assigned.
- Xanthosine [extracellular space] <-> Xanthosine [periplasm]. Xanthosine transport via diffusion (extracellular to periplasm), no gene assigned.
- Zinc [extracellular space] <-> Zinc [periplasm]. Zinc (Zn+2) transport via diffusion (extracellular to periplasm), encoded by WP_020561814.1 or WP_083918179.1.

Genes: WP_020561814.1, WP_083918179.1, WP_020561956.1, WP_020562658.1